A KEGG organism pathway
Organism: Oncorhynchus clarkii lewisi (westslope cutthroat trout) (Eukaryotes > Animals > Fishes > other Teleostei)
The steps and any description are KEGG's general ones. This genome's genes are matched to them by orthology.

[Reaction sequence 1]
Step 1: N-Acylsphingosine => Galactosylceramide. UDP-alpha-D-galactose + N-Acylsphingosine <=> UDP + Galactosylceramide (R01500, EC 2.4.1.47). Catalysed by ceramide galactosyltransferase: 139374559, 139419175.
Step 2: Galactosylceramide => Sulfatide. 3'-Phosphoadenylyl sulfate + Galactosylceramide <=> Adenosine 3',5'-bisphosphate + Sulfatide (R04017, EC 2.8.2.11). Catalysed by galactosylceramide sulfotransferase: gal3st1a (139390110), 139410692, 139422553, 139423571.
Step 3: New starting compound: 1-Alkyl-2-acylglycerol => Galactosyl-1-alkyl-2-acylglycerol. 1-Alkyl-2-acylglycerol + UDP-alpha-D-galactose <=> Galactosyl-1-alkyl-2-acylglycerol + UDP (R10804, EC 2.4.1.47). Catalysed by ceramide galactosyltransferase: 139374559, 139419175.
Step 4: Galactosyl-1-alkyl-2-acylglycerol => Seminolipid. 3'-Phosphoadenylyl sulfate + Galactosyl-1-alkyl-2-acylglycerol <=> Adenosine 3',5'-bisphosphate + Seminolipid (R10805, EC 2.8.2.11). Catalysed by galactosylceramide sulfotransferase: gal3st1a, 139410692, 139422553, 139423571.

[Further reactions]
1-(1-Alkenyl)-sn-glycero-3-phosphocholine => sn-Glycero-3-phosphocholine. 1-(1-Alkenyl)-sn-glycero-3-phosphocholine + H2O <=> Aldehyde + sn-Glycero-3-phosphocholine (R02745, EC 3.3.2.2). Catalysed by alkenylglycerophosphocholine hydrolase: tmem86a (139367889), 139402174, 139402181, 139421625.
sn-Glycero-3-phosphoethanolamine => 1-(1-Alkenyl)-sn-glycero-3-phosphoethanolamine. 1-(1-Alkenyl)-sn-glycero-3-phosphoethanolamine + H2O <=> Aldehyde + sn-Glycero-3-phosphoethanolamine (R03415, EC 3.3.2.2). Catalysed by alkenylglycerophosphocholine hydrolase: tmem86a, 139402174, 139402181, 139421625.
1-(1-Alkenyl)-sn-glycero-3-phosphoethanolamine => O-1-Alk-1-enyl-2-acyl-sn-glycero-3-phosphoethanolamine. Acyl-CoA + 1-(1-Alkenyl)-sn-glycero-3-phosphoethanolamine <=> CoA + O-1-Alk-1-enyl-2-acyl-sn-glycero-3-phosphoethanolamine (R04413, EC 2.3.1.121). Catalysed by lysophospholipid acyltransferase: lpcat4 (139378848), 139415937.
O-1-Alk-1-enyl-2-acyl-sn-glycero-3-phosphoethanolamine => 1-(1-Alkenyl)-sn-glycero-3-phosphoethanolamine. O-1-Alk-1-enyl-2-acyl-sn-glycero-3-phosphoethanolamine + H2O <=> 1-(1-Alkenyl)-sn-glycero-3-phosphoethanolamine + Carboxylate (R07379, EC 3.1.1.4). Catalysed by secretory phospholipase A2: pla2g10 (139364724), 139367896, 139369538, 139369622, 139382778, proca1 (139385724), 139389740, pla2g1b (139410820), 139410821, 139412019, pla2g3 (139421892), 139422215, 139424636; phospholipase B1, membrane-associated: 139407858, 139415298, 139415629; cytosolic phospholipase A2: 139375973, 139381998, 139407699, pla2g4ab (139409509), pla2g4f.1 (139417018), 139417479, 139417480; calcium-independent phospholipase A2: 139370184, 139424376; HRAS-like suppressor 3: 139366465, plaat1l (139374375), 139384225, 139388744, 139391213.
1-(1-Alkenyl)-sn-glycero-3-phosphoethanolamine => 1-(1-Alkenyl)-sn-glycerol. 1-(1-Alkenyl)-sn-glycero-3-phosphoethanolamine + H2O <=> 1-(1-Alkenyl)-sn-glycerol + Ethanolamine phosphate (R07380, EC 3.1.4.-). Catalysed by ectonucleotide pyrophosphatase/phosphodiesterase family member 6: enpp6 (139391108).
1-(1-Alkenyl)-sn-glycero-3-phosphoethanolamine => 1-(1-Alkenyl)-sn-glycero-3-phosphate. 1-(1-Alkenyl)-sn-glycero-3-phosphoethanolamine + H2O <=> 1-(1-Alkenyl)-sn-glycero-3-phosphate + Ethanolamine (R07388, EC 3.1.4.39). Catalysed by ectonucleotide pyrophosphatase/phosphodiesterase family member 2: 139373476, 139378678, 139391627, 139394437; lysophospholipase D: gdpd1 (139386004), 139407709, 139420984.
O-1-Alk-1-enyl-2-acyl-sn-glycero-3-phosphoethanolamine <=> 1-Alkenyl-2-acylglycerol. O-1-Alk-1-enyl-2-acyl-sn-glycero-3-phosphoethanolamine + CMP <=> 1-Alkenyl-2-acylglycerol + CDP-ethanolamine (R07384, EC 2.7.8.1). Catalysed by ethanolaminephosphotransferase: selenoi (139414866); choline/ethanolamine phosphotransferase: 139368334, 139370799, 139413724, 139416433.
O-1-Alk-1-enyl-2-acyl-sn-glycero-3-phosphoethanolamine => 2-Acyl-1-(1-alkenyl)-sn-glycero-3-phosphate. O-1-Alk-1-enyl-2-acyl-sn-glycero-3-phosphoethanolamine + H2O <=> 2-Acyl-1-(1-alkenyl)-sn-glycero-3-phosphate + Ethanolamine (R07385, EC 3.1.4.4). Catalysed by phospholipase D1/2: 139373101, 139400970, 139412934, 139418322, 139420295, 139423037; phospholipase D3/4: 139374282, 139382718, 139383313, 139385929.
1-Alkyl-2-acetyl-sn-glycerol => 2-Acetyl-1-alkyl-sn-glycero-3-phosphocholine. CDP-choline + 1-Alkyl-2-acetyl-sn-glycerol <=> CMP + 2-Acetyl-1-alkyl-sn-glycero-3-phosphocholine (R04321, EC 2.7.8.2). Catalysed by diacylglycerol cholinephosphotransferase: 139378559, 139392708; choline/ethanolamine phosphotransferase: 139368334, 139370799, 139413724, 139416433.
2-Acetyl-1-alkyl-sn-glycero-3-phosphocholine => 1-Organyl-2-lyso-sn-glycero-3-phosphocholine. 2-Acetyl-1-alkyl-sn-glycero-3-phosphocholine + H2O <=> 1-Organyl-2-lyso-sn-glycero-3-phosphocholine + Acetate (R04452, EC 3.1.1.47). Catalysed by platelet-activating factor acetylhydrolase: 139407333, 139415313; platelet-activating factor acetylhydrolase IB subunit alpha: 139368347, 139383115, 139386356, 139392737; platelet-activating factor acetylhydrolase IB subunit beta/gamma: 139379810, 139389746, 139397180, 139418373, 139422999.
1-Organyl-2-lyso-sn-glycero-3-phosphocholine => 2-Acetyl-1-alkyl-sn-glycero-3-phosphocholine. Acetyl-CoA + 1-Organyl-2-lyso-sn-glycero-3-phosphocholine <=> CoA + 2-Acetyl-1-alkyl-sn-glycero-3-phosphocholine (R03437, EC 2.3.1.67). Catalysed by lysophosphatidylcholine acyltransferase / lyso-PAF acetyltransferase: 139373621, 139384971, 139392117, 139394620, 139396658, 139411615; lysophospholipid acyltransferase: lpcat4, 139415937.
1-Organyl-2-lyso-sn-glycero-3-phosphocholine => 1-Radyl-2-acyl-sn-glycero-3-phosphocholine. Acyl-CoA + 1-Organyl-2-lyso-sn-glycero-3-phosphocholine <=> CoA + 1-Radyl-2-acyl-sn-glycero-3-phosphocholine (R03438, EC 2.3.1.23). Catalysed by lysophosphatidylcholine acyltransferase / lyso-PAF acetyltransferase: 139373621, 139384971, 139392117, 139394620, 139396658, 139411615.
1-Radyl-2-acyl-sn-glycero-3-phosphocholine => 1-Organyl-2-lyso-sn-glycero-3-phosphocholine. 1-Radyl-2-acyl-sn-glycero-3-phosphocholine + H2O <=> 1-Organyl-2-lyso-sn-glycero-3-phosphocholine + Carboxylate (R07387, EC 3.1.1.4). Catalysed by secretory phospholipase A2: pla2g10, 139367896, 139369538, 139369622, 139382778, proca1, 139389740, pla2g1b, 139410821, 139412019, pla2g3, 139422215, 139424636; phospholipase B1, membrane-associated: 139407858, 139415298, 139415629; cytosolic phospholipase A2: 139375973, 139381998, 139407699, pla2g4ab, pla2g4f.1, 139417479, 139417480; calcium-independent phospholipase A2: 139370184, 139424376; HRAS-like suppressor 3: 139366465, plaat1l, 139384225, 139388744, 139391213.
2-Acyl-1-alkyl-sn-glycero-3-phosphate => 1-Alkyl-2-acylglycerol. 2-Acyl-1-alkyl-sn-glycero-3-phosphate + H2O <=> 1-Alkyl-2-acylglycerol + Orthophosphate (R04162, EC 3.1.3.4). Catalysed by phospholipid phosphatase: ppap2d (139365068), 139373116, 139376206, 139386838, 139389578, 139402028, 139406544, plpp3 (139406677), 139408890, 139409189, 139409338, 139411145, 139412946, 139421538, 139422758, 139423733.
1-Alkyl-2-acylglycerol => 1-Alkyl-2-acylglycerophosphoethanolamine. CDP-ethanolamine + 1-Alkyl-2-acylglycerol <=> CMP + 1-Alkyl-2-acylglycerophosphoethanolamine (R06364, EC 2.7.8.1). Catalysed by ethanolaminephosphotransferase: selenoi; choline/ethanolamine phosphotransferase: 139368334, 139370799, 139413724, 139416433.
1-Alkyl-2-acylglycerophosphoethanolamine => O-1-Alk-1-enyl-2-acyl-sn-glycero-3-phosphoethanolamine. 1-Alkyl-2-acylglycerophosphoethanolamine + 2 Ferrocytochrome b5 + Oxygen + 2 H+ <=> O-1-Alk-1-enyl-2-acyl-sn-glycero-3-phosphoethanolamine + 2 Ferricytochrome b5 + 2 H2O (R04571, EC 1.14.19.77). Catalysed by plasmanylethanolamine desaturase: peds1b (139368547), 139371117.
1-Alkyl-2-acylglycerol => 1-Radyl-2-acyl-sn-glycero-3-phosphocholine. 1-Alkyl-2-acylglycerol + CDP-choline <=> 1-Radyl-2-acyl-sn-glycero-3-phosphocholine + CMP (R07389, EC 2.7.8.2). Catalysed by diacylglycerol cholinephosphotransferase: 139378559, 139392708; choline/ethanolamine phosphotransferase: 139368334, 139370799, 139413724, 139416433.
Acylglycerone phosphate => O-Alkylglycerone phosphate. Acylglycerone phosphate + Long-chain alcohol <=> O-Alkylglycerone phosphate + Long-chain acid anion (R04311, EC 2.5.1.26). Catalysed by alkyldihydroxyacetonephosphate synthase: 139380966, 139398622.

[Compounds on the reference map, across all species]
sn-Glycero-3-phosphocholine; Plasmenylcholine; sn-Glycero-3-phosphoethanolamine; 2-Acetyl-1-alkyl-sn-glycero-3-phosphate; 1-Alkyl-sn-glycerol; 1-Alkyl-2-acylglycerol; Acylglycerone phosphate; 1-Alkenyl-2-acylglycerol; O-Alkylglycerone phosphate; 1-Alkyl-2-acetyl-sn-glycerol; 1-Alkyl-sn-glycero-3-phosphate; 1-Organyl-2-lyso-sn-glycero-3-phosphocholine; 1-O-Alkyl-2-acetyl-3-acyl-sn-glycerol; 1-Alkyl-2-acylglycerophosphoethanolamine; 1-(1-Alkenyl)-sn-glycero-3-phosphocholine; 2-Acetyl-1-alkyl-sn-glycero-3-phosphocholine; 1-(1-Alkenyl)-sn-glycero-3-phosphoethanolamine; O-1-Alk-1-enyl-2-acyl-sn-glycero-3-phosphoethanolamine; 1-Radyl-2-acyl-sn-glycero-3-phosphocholine; 2-Acyl-1-alkyl-sn-glycero-3-phosphate; 1-(1-Alkenyl)-sn-glycerol; 1-(1-Alkenyl)-sn-glycero-3-phosphate; 2-Acyl-1-(1-alkenyl)-sn-glycero-3-phosphate; Seminolipid; Galactosyl-1-alkyl-2-acylglycerol

The pathway described above: Ether lipid metabolism - Oncorhynchus clarkii lewisi (westslope cutthroat trout)
KEGG pathway ocla00565
Class: Metabolism > Lipid metabolism

[Modules complete in this genome]
Sulfoglycolipids biosynthesis, ceramide/1-alkyl-2-acylglycerol => sulfatide/seminolipid (M00067)

[Related pathways]
Glycerophospholipid metabolism
